Pathway: One carbon pool by folate - Oenococcus sicerae
KEGG pathway osi00670
Organism: Oenococcus sicerae (Prokaryotes > Bacteria > Bacilli > Oenococcus)
Projected from a reference pathway through KEGG orthologs, so not all of it need apply to this organism.
Class: Metabolism > Metabolism of cofactors and vitamins

C1-unit interconversion, prokaryotes (module M00140, complete in this genome)
1) Tetrahydrofolate <=> 5,10-Methylenetetrahydrofolate. 5,10-Methylenetetrahydrofolate + Glycine + H2O <=> Tetrahydrofolate + L-Serine (R00945, EC 2.1.2.1). Catalysed by glycine hydroxymethyltransferase: DLJ48_06385.
2) 5,10-Methylenetetrahydrofolate <=> 5,10-Methenyltetrahydrofolate. 5,10-Methylenetetrahydrofolate + NADP+ <=> 5,10-Methenyltetrahydrofolate + NADPH (R01220, EC 1.5.1.5). Catalysed by methylenetetrahydrofolate dehydrogenase (NADP+) / methenyltetrahydrofolate cyclohydrolase: DLJ48_07550.
3) 5,10-Methenyltetrahydrofolate <=> 10-Formyltetrahydrofolate. 5,10-Methenyltetrahydrofolate + H2O <=> 10-Formyltetrahydrofolate + H+ (R01655, EC 3.5.4.9). Catalysed by methylenetetrahydrofolate dehydrogenase (NADP+) / methenyltetrahydrofolate cyclohydrolase: DLJ48_07550.
4) 10-Formyltetrahydrofolate <=> Tetrahydrofolate. Tetrahydrofolate + Formate + ATP <=> ADP + Orthophosphate + 10-Formyltetrahydrofolate (R00943, EC 6.3.4.3). Catalysed by formate--tetrahydrofolate ligase: DLJ48_06340.

Further reactions
* L-Methionine => S-Adenosyl-L-methionine. Orthophosphate + Diphosphate + S-Adenosyl-L-methionine <=> ATP + L-Methionine + H2O (R00177, EC 2.5.1.6). Catalysed by S-adenosylmethionine synthetase: DLJ48_06600.
* 5,10-Methylenetetrahydrofolate <=> Dihydrofolate. dUMP + 5,10-Methylenetetrahydrofolate <=> Dihydrofolate + dTMP (R02101, EC 2.1.1.45). Catalysed by thymidylate synthase: DLJ48_06405.
* Dihydrofolate <=> Tetrahydrofolate. Tetrahydrofolate + NAD+ <=> Dihydrofolate + NADH + H+ (R00936, EC 1.5.1.3). Catalysed by dihydrofolate reductase: DLJ48_07905.
* Dihydrofolate <=> Tetrahydrofolate. Tetrahydrofolate + NADP+ <=> Dihydrofolate + NADPH + H+ (R00939, EC 1.5.1.3). Catalysed by dihydrofolate reductase: DLJ48_07905.
* Folinic acid => 5,10-Methenyltetrahydrofolate. ATP + Folinic acid + H+ <=> ADP + Orthophosphate + 5,10-Methenyltetrahydrofolate (R02301, EC 6.3.3.2). Catalysed by 5-formyltetrahydrofolate cyclo-ligase: DLJ48_06390.
* 5,10-Methenyltetrahydrofolate => Tetrahydrofolate. 5'-Phosphoribosylglycinamide + 5,10-Methenyltetrahydrofolate + H2O <=> 5'-Phosphoribosyl-N-formylglycinamide + Tetrahydrofolate (R04326, EC 2.1.2.2). Catalysed by phosphoribosylglycinamide formyltransferase 1: DLJ48_08490.
* 10-Formyltetrahydrofolate <=> Tetrahydrofolate. 10-Formyltetrahydrofolate + 5'-Phosphoribosylglycinamide <=> Tetrahydrofolate + 5'-Phosphoribosyl-N-formylglycinamide (R04325, EC 2.1.2.2). Catalysed by phosphoribosylglycinamide formyltransferase 1: DLJ48_08490.
* 10-Formyltetrahydrofolate <=> Tetrahydrofolate. 10-Formyltetrahydrofolate + 1-(5'-Phosphoribosyl)-5-amino-4-imidazolecarboxamide <=> Tetrahydrofolate + 1-(5'-Phosphoribosyl)-5-formamido-4-imidazolecarboxamide (R04560, EC 2.1.2.3). Catalysed by phosphoribosylaminoimidazolecarboxamide formyltransferase / IMP cyclohydrolase: purH (DLJ48_08485).
* Folate => Tetrahydrofolate. Tetrahydrofolate + 2 NAD+ <=> Folate + 2 NADH + 2 H+ (R00937, EC 1.5.1.3). Catalysed by dihydrofolate reductase: DLJ48_07905.
* Folate => Tetrahydrofolate. Tetrahydrofolate + 2 NADP+ <=> Folate + 2 NADPH + 2 H+ (R00940, EC 1.5.1.3). Catalysed by dihydrofolate reductase: DLJ48_07905.
* Folate <=> Dihydrofolate. Dihydrofolate + NAD+ <=> Folate + NADH + H+ (R02235, EC 1.5.1.3). Catalysed by dihydrofolate reductase: DLJ48_07905.
* Folate <=> Dihydrofolate. Dihydrofolate + NADP+ <=> Folate + NADPH + H+ (R02236, EC 1.5.1.3). Catalysed by dihydrofolate reductase: DLJ48_07905.

Other genes on the map
* lpdA (DLJ48_04695): dihydrolipoyl dehydrogenase [K00382; EC 1.8.1.4]

Compounds on the reference map, across all species
ATP; S-Adenosyl-L-methionine; S-Adenosyl-L-homocysteine; Glycine; L-Serine; L-Methionine; L-Cysteine; Tetrahydrofolate; Choline; 5,10-Methylenetetrahydrofolate; L-Homocysteine; Adenosine; Sarcosine; 10-Formyltetrahydrofolate; dTMP; dUMP; Dihydrofolate; 5-Methyltetrahydrofolate; 5,10-Methenyltetrahydrofolate; Folate; Betaine aldehyde; 5-Formiminotetrahydrofolate; Betaine; N,N-Dimethylglycine; L-Cystathionine; Folinic acid

Modules complete in this genome
* C1-unit interconversion, prokaryotes (M00140)

Related pathways
* Glycine, serine and threonine metabolism; Cysteine and methionine metabolism; Folate biosynthesis
